Oxidative phosphorylation in Amycolatopsis umgeniensis

Class: Energy metabolism. Proteins placed by automatic annotation (unreviewed entries).

Member: cytochrome-c oxidase (EC 7.1.1.9). Genes: HDA45_002501 (A0A841B1P9), HDA45_007404 (A0A841BDB8)
  4 Fe(II)-[cytochrome c] + O2 + 8 H(+)(in) = 4 Fe(III)-[cytochrome c] + 2 H2O + 4 H(+)(out) [RHEA:11436]
